Organism: Oryza sativa japonica
Source: OryzaCyc PMN 17 (computationally predicted pathway/genome database)

Reactions in order:
1. prenyl pyrophosphate + isopentenyl pyrophosphate => geranyl pyrophosphate + pyrophosphate (EC 2.5.1.1)
   enzyme: dimethylallyltranstransferase, encoded by Os08g0193100, Os05g0543400, Os06g0678200, Os07g0580900, Os01g0695300, Os01g0703400
2. geranyl pyrophosphate + isopentenyl pyrophosphate => (2E,6E)-farnesyl pyrophosphate + pyrophosphate (EC 2.5.1.10)
   enzyme: (2E,6E)-farnesyl diphosphate synthase, encoded by Os04g0657100, Os05g0543400, Os07g0580900, Os01g0695300, Os01g0703400, Os04g0657300

Genes (8): Os08g0193100, Os05g0543400, Os06g0678200, Os07g0580900, Os01g0695300, Os01g0703400, Os04g0657100, Os04g0657300

Pathway name: trans, trans-farnesyl pyrophosphate biosynthesis

Identifier: PWY-5123
Pathway class: All-Trans-Farnesyl-PP-Biosynthesis
Part of: superpathway of geranylgeranylpyrophosphate biosynthesis I (via mevalonate); superpathway of geranylgeranyl pyrophosphate biosynthesis II (via MEP)

Summary:
Supporting evidence for this pathway in Oryza sativa Japonica Group: This pathway is on the list of Common Viridiplantae Pathways (CVP) generated for the COMET project, which includes pathways that are thought to be present in all or most Viridiplantae species including algae. All UPP pathways are automatically imported into databases regardless of Pathologic predictions. Summary from MetaCyc: General Background (2E,6E)-farnesyl pyrophosphate (farnesyl pyrophosphate, FPP) is a crucial compound involved in the biosynthesis of a variety of terpenoids including sesquiterpenoids and sterols. Moreover, FPP is also used in posttranslational modifications of proteins (farnesylation) which is believed to act as a membrane attachment device. The biosynthesis of FPP is largely thought to occur in the cytosol where sesquiterpenoids and sterols are produced. This cytosolic FPP is synthesized from the condensation of prenyl pyrophosphate (dimethylallyl pyrophosphate, DMAPP) and two molecules of isopentenyl pyrophosphate (isopentenyl pyrophosphate, IPP) originating from the mevalonate pathway I (eukaryotes and bacteria) [PMID 16179482, 11289612]. In plants FPP is found not only in the cytosol, but also in plastids and mitochondria [PMID 14630967, 16179482]) where IPP and DMAPP may originate from the methylerythritol phosphate pathway I instead of the mevalonate pathway. The synthesis of FPP is the result of two head-to-tail condensation reactions: first geranyl pyrophosphate (geranyl pyrophosphate, GPP) is formed from the condensation of DMAPP and IPP; then another IPP molecule is added to form FPP.
